Phosphotransferase system (PTS) - Aquincola tertiaricarbonis
KEGG pathway ater02060
Organism: Aquincola tertiaricarbonis (Prokaryotes > Bacteria > Betaproteobacteria > Aquincola)
Derived from the reference map by orthology, which does not show that the pathway is active here.
Class: Environmental Information Processing > Membrane transport

The phosphoenolpyruvate (PEP)-dependent phosphotransferase system (PTS) is a major mechanism used by bacteria for uptake of carbohydrates, particularly hexoses, hexitols, and disaccharides, where the source of energy is from PEP. The PTS consists of two general components, enzyme I (EI) and histidine phosphocarrier protein (HPr), and of membrane-bound sugar specific permeases (enzymes II). Each enzyme II (EII) complex consists of one or two hydrophobic integral membrane domains (domains C and D) and two hydrophilic domains (domains A and B). EII complexes may exist as distinct proteins or as a single multidomain protein. The PTS catalyzes the uptake of carbohydrates and their conversion into their respective phosphoesters during transport. There are four successive phosphoryl transfers in the PTS. Initial autophosphorylation of EI, using PEP as a substrate, is followed by transfer of the phosphoryl group from EI to HPr. EIIA catalyzes the self-phosphoryl transfer from HPr after which the phosphoryl group is transferred to histidine or cysteine residues of EIIB. The sugar is transported through the membrane-bound EIIC and is phosphorylated by the appropriate sugar-specific EIIB.

Interactions and regulation (reference wiring, genes placed by orthology)
ptsP activates MW290_16520 [ptsH] by phosphorylation.
MW290_16520 [ptsH] activates MW290_16515 [manXa] by phosphorylation.
MW290_16515 [manXa] is linked to D-Mannose 6-phosphate (relation type not given).
D-Mannose is linked to MW290_16515 [manXa] (relation type not given).
Nitrogen is linked to MW290_29760 [ptsN] (relation type not given).

Genes
ptsP (MW290_16525): phosphoenolpyruvate--protein phosphotransferase [K08483; EC 2.7.3.9]
MW290_16520: HPr family phosphocarrier protein [K02784]
MW290_16515: PTS sugar transporter subunit IIA [K02793; EC 2.7.1.191]
MW290_29760: PTS sugar transporter subunit IIA [K02806; EC 2.7.1.-]
